Clusters of the STRING functional association network
Organism: Strongylocentrotus purpuratus

Mixed, incl. Multicopper oxidase, and Hemostasis: W4XET9_STRPU, W4XF09_STRPU, W4XHL5_STRPU, W4XIK4_STRPU, W4XU45_STRPU, W4XUW7_STRPU, W4XUW9_STRPU, W4Y496_STRPU, W4Y4F3_STRPU, W4Y7X3_STRPU, W4YB52_STRPU, W4YC43_STRPU, W4YNM9_STRPU, W4YP39_STRPU, W4YS28_STRPU, W4Z1W9_STRPU, W4Z2D0_STRPU, W4Z525_STRPU, W4Z565_STRPU, W4Z8N4_STRPU, W4Z8T5_STRPU, W4ZDW1_STRPU, W4ZE93_STRPU, W4ZF10_STRPU, W4ZF96_STRPU, W4ZHI0_STRPU, W4ZI71_STRPU
Mixed, incl. Multicopper oxidase, and Hemostasis: W4XF09_STRPU, W4XHL5_STRPU, W4XIK4_STRPU, W4XU45_STRPU, W4XUW7_STRPU, W4XUW9_STRPU, W4Y496_STRPU, W4Y7X3_STRPU, W4YB52_STRPU, W4YC43_STRPU, W4YP39_STRPU, W4Z1W9_STRPU, W4Z565_STRPU, W4Z8T5_STRPU, W4ZE93_STRPU, W4ZF96_STRPU, W4ZI71_STRPU
Mixed, incl. Ferroxidase activity, and Multicopper oxidase: W4XF09_STRPU, W4XHL5_STRPU, W4XIK4_STRPU, W4XUW7_STRPU, W4XUW9_STRPU, W4Y7X3_STRPU, W4YC43_STRPU, W4Z1W9_STRPU, W4ZE93_STRPU, W4ZF96_STRPU, W4ZI71_STRPU
Ferroxidase activity, and Hemostasis: W4XIK4_STRPU, W4XUW7_STRPU, W4XUW9_STRPU, W4ZE93_STRPU, W4ZF96_STRPU, W4ZI71_STRPU
Replication factor C C-terminal domain, and Elg1 RFC-like complex: W4XF90_STRPU, W4XM36_STRPU, W4YWQ5_STRPU, W4Z837_STRPU, W4Z9C5_STRPU
Multicopper oxidase, and D-arabinono-1,4-lactone oxidase: W4YNM9_STRPU, W4YS28_STRPU, W4Z525_STRPU, W4Z8N4_STRPU, W4ZDW1_STRPU
Mixed, incl. Domain of unknown function (DUF4371), and Zinc finger in transposases and transcription factors: W4XFJ5_STRPU, W4YMX2_STRPU, W4YTX3_STRPU, W4YVS9_STRPU, W4Z5X9_STRPU, W4Z8H8_STRPU
Mixed, incl. Krueppel associated box, and Zinc finger in transposases and transcription factors: W4XKC6_STRPU, W4XXM4_STRPU, W4YSV1_STRPU, W4YTL2_STRPU, W4YX17_STRPU, W4ZAW8_STRPU
Mixed, incl. Voltage-gated chloride channel activity, and Solute:proton antiporter activity: W4X9H4_STRPU, W4X9I1_STRPU, W4XA25_STRPU, W4XBI3_STRPU, W4XBU4_STRPU, W4XCV7_STRPU, W4XML8_STRPU, W4XN97_STRPU, W4XNA2_STRPU, W4XPM6_STRPU, W4XT98_STRPU, W4XUZ0_STRPU, W4XWN6_STRPU, W4XXJ7_STRPU, W4XXR7_STRPU, W4Y0M7_STRPU, W4Y4K6_STRPU, W4YCV8_STRPU, W4YDC4_STRPU, W4YGI8_STRPU, W4YKG6_STRPU, W4YKN7_STRPU, W4YMT0_STRPU, W4YP36_STRPU, W4YUK5_STRPU, W4YVX3_STRPU, W4YWN1_STRPU, W4YZK6_STRPU, W4YZK7_STRPU, W4Z110_STRPU, W4Z3Q4_STRPU, W4Z3Q5_STRPU, W4Z4W5_STRPU, W4Z5T6_STRPU, W4Z7Z4_STRPU, W4Z894_STRPU, W4Z9A5_STRPU, W4ZDN4_STRPU, W4ZJ01_STRPU, W4ZJH0_STRPU
Mixed, incl. Voltage-gated chloride channel activity, and Iron storage: W4X9I1_STRPU, W4XA25_STRPU, W4XBI3_STRPU, W4XN97_STRPU, W4XPM6_STRPU, W4XUZ0_STRPU, W4XWN6_STRPU, W4XXJ7_STRPU, W4Y0M7_STRPU, W4Y4K6_STRPU, W4YDC4_STRPU, W4YGI8_STRPU, W4YKG6_STRPU, W4YKN7_STRPU, W4Z110_STRPU, W4Z3Q4_STRPU, W4Z3Q5_STRPU, W4Z4W5_STRPU, W4Z7Z4_STRPU, W4Z894_STRPU, W4Z9A5_STRPU, W4ZJH0_STRPU
Iron storage, and Voltage-gated chloride channel activity: W4X9I1_STRPU, W4XA25_STRPU, W4XN97_STRPU, W4XXJ7_STRPU, W4Y4K6_STRPU, W4YGI8_STRPU, W4YKN7_STRPU, W4Z110_STRPU, W4Z894_STRPU, W4Z9A5_STRPU, W4ZJH0_STRPU
Ferritin-like domain, and Regulation of membrane protein ectodomain proteolysis: W4X9I1_STRPU, W4XA25_STRPU, W4XN97_STRPU, W4YKN7_STRPU, W4Z110_STRPU, W4Z894_STRPU
Voltage-gated chloride channel activity, and CLN3 protein: W4XBI3_STRPU, W4XPM6_STRPU, W4XUZ0_STRPU, W4XWN6_STRPU, W4Y0M7_STRPU, W4YDC4_STRPU, W4YKG6_STRPU, W4Z3Q4_STRPU, W4Z3Q5_STRPU, W4Z4W5_STRPU, W4Z7Z4_STRPU
Voltage-gated chloride channel activity, and Osteopetrosis-associated transmembrane protein 1 precursor: W4XWN6_STRPU, W4YKG6_STRPU, W4Z3Q4_STRPU, W4Z3Q5_STRPU, W4Z7Z4_STRPU
Solute:proton antiporter activity, and Hatching: W4X9H4_STRPU, W4XBU4_STRPU, W4XCV7_STRPU, W4XML8_STRPU, W4XNA2_STRPU, W4XT98_STRPU, W4XXR7_STRPU, W4YCV8_STRPU, W4YMT0_STRPU, W4YP36_STRPU, W4YUK5_STRPU, W4YVX3_STRPU, W4YWN1_STRPU, W4YZK6_STRPU, W4YZK7_STRPU, W4Z5T6_STRPU, W4ZDN4_STRPU, W4ZJ01_STRPU
Sodium/hydrogen exchanger family, and Putative Interleukin 2 receptor, gamma chain: W4XBU4_STRPU, W4XML8_STRPU, W4XNA2_STRPU, W4XXR7_STRPU, W4YP36_STRPU, W4YUK5_STRPU, W4YVX3_STRPU, W4YWN1_STRPU
Checkpoint clamp complex, and Rad17 P-loop domain: W4YCU0_STRPU, W4Z5X1_STRPU, W4ZAK8_STRPU, W4ZIN8_STRPU, W4ZJ13_STRPU
Hatching, and Solute:proton antiporter activity: W4XCV7_STRPU, W4XT98_STRPU, W4YZK6_STRPU, W4YZK7_STRPU, W4ZJ01_STRPU
Mixed, incl. Lipocalin / cytosolic fatty-acid binding protein family, and Domain involved in Ras-like GTPase signaling: W4XC50_STRPU, W4XFF2_STRPU, W4XIU1_STRPU, W4XIX1_STRPU, W4XNA6_STRPU, W4XPX1_STRPU, W4XSA8_STRPU, W4XT47_STRPU, W4XTU9_STRPU, W4XXE2_STRPU, W4Y2W1_STRPU, W4Y618_STRPU, W4Y7R3_STRPU, W4YC39_STRPU, W4YHK8_STRPU, W4YJH8_STRPU, W4YJH9_STRPU, W4Z1A5_STRPU, W4Z4D8_STRPU, W4Z504_STRPU, W4Z7K2_STRPU, W4Z913_STRPU, W4Z9F6_STRPU, W4ZD20_STRPU, W4ZJU1_STRPU
Mixed, incl. Lipocalin / cytosolic fatty-acid binding protein family, and BPI/LBP/CETP C-terminal domain: W4XC50_STRPU, W4XIU1_STRPU, W4XNA6_STRPU, W4XPX1_STRPU, W4XSA8_STRPU, W4XXE2_STRPU, W4Y2W1_STRPU, W4Y7R3_STRPU, W4YHK8_STRPU, W4Z1A5_STRPU, W4Z504_STRPU, W4Z7K2_STRPU, W4Z913_STRPU
BPI/LBP/CETP C-terminal domain, and Lipocalin-like domain: W4XPX1_STRPU, W4XSA8_STRPU, W4Y2W1_STRPU, W4Y7R3_STRPU, W4Z1A5_STRPU, W4Z504_STRPU, W4Z7K2_STRPU, W4Z913_STRPU
Negative regulation of protein import into nucleus, and C-terminal cystine knot-like domain (CTCK): W4XC50_STRPU, W4XIU1_STRPU, W4XNA6_STRPU, W4XXE2_STRPU, W4YHK8_STRPU
Mixed, incl. Domain involved in Ras-like GTPase signaling, and ADP-ribosylation factor family: W4XFF2_STRPU, W4XIX1_STRPU, W4XT47_STRPU, W4XTU9_STRPU, W4Y618_STRPU, W4YC39_STRPU, W4YJH8_STRPU, W4YJH9_STRPU, W4Z4D8_STRPU, W4Z9F6_STRPU, W4ZD20_STRPU, W4ZJU1_STRPU
Mixed, incl. ADP-ribosylation factor family, and Domain involved in Ras-like GTPase signaling: W4XFF2_STRPU, W4XIX1_STRPU, W4XT47_STRPU, W4XTU9_STRPU, W4YC39_STRPU, W4Z4D8_STRPU
Mixed, incl. Prominin, and Cellular response to zinc ion: W4XP01_STRPU, W4XWC4_STRPU, W4XXE1_STRPU, W4XZQ1_STRPU, W4YAH3_STRPU, W4YCF4_STRPU, W4YL23_STRPU, W4YN37_STRPU, W4YY62_STRPU, W4ZA19_STRPU, W4ZCI6_STRPU, W4ZHZ7_STRPU
Mixed, incl. Zinc finger, and Non-motile cilium assembly: W4XWC4_STRPU, W4XXE1_STRPU, W4YCF4_STRPU, W4YN37_STRPU, W4ZA19_STRPU, W4ZCI6_STRPU
Mixed, incl. Protein-ribulosamine 3-kinase activity, and Sorting nexin C terminal: W4XG57_STRPU, W4XGQ2_STRPU, W4XGQ3_STRPU, W4XS68_STRPU, W4XS69_STRPU, W4XTA4_STRPU, W4XVJ8_STRPU, W4Y6L2_STRPU, W4YE82_STRPU, W4YF03_STRPU, W4YF96_STRPU, W4YJ25_STRPU, W4YKK1_STRPU, W4YLU7_STRPU, W4YPF2_STRPU, W4YPG3_STRPU, W4YQJ3_STRPU, W4Z1T6_STRPU, W4Z420_STRPU, W4Z9Z1_STRPU, W4Z9Z2_STRPU, W4ZC22_STRPU, W4ZCF4_STRPU, W4ZCV6_STRPU, W4ZDY7_STRPU, W4ZF97_STRPU, W4ZG63_STRPU, W4ZHB9_STRPU
Mixed, incl. Sorting nexin C terminal, and PXA domain: W4XG57_STRPU, W4Y6L2_STRPU, W4YE82_STRPU, W4YF96_STRPU, W4YPF2_STRPU, W4YPG3_STRPU, W4YQJ3_STRPU, W4Z1T6_STRPU, W4Z9Z1_STRPU, W4Z9Z2_STRPU, W4ZC22_STRPU, W4ZCF4_STRPU, W4ZDY7_STRPU, W4ZG63_STRPU
Sorting nexin C terminal, and Regulator of G protein signaling domain: W4Y6L2_STRPU, W4YPF2_STRPU, W4YPG3_STRPU, W4ZDY7_STRPU, W4ZG63_STRPU
Mixed, incl. Protein-arginine omega-N symmetric methyltransferase activity, and PXA domain: W4XG57_STRPU, W4YE82_STRPU, W4YQJ3_STRPU, W4Z1T6_STRPU, W4Z9Z1_STRPU
Protein-ribulosamine 3-kinase activity, and Voltage-gated calcium channel activity: W4XGQ2_STRPU, W4XGQ3_STRPU, W4XS69_STRPU, W4XTA4_STRPU, W4YF03_STRPU, W4Z420_STRPU, W4ZCV6_STRPU, W4ZHB9_STRPU
Mixed, incl. Phospholipid homeostasis, and Chaperone cofactor-dependent protein refolding: H3J6R2_STRPU, W4XCM0_STRPU, W4XE58_STRPU, W4XEZ0_STRPU, W4XFB9_STRPU, W4XFN5_STRPU, W4XFP7_STRPU, W4XIZ0_STRPU, W4XJD2_STRPU, W4XK33_STRPU, W4XLP4_STRPU, W4XM20_STRPU, W4XR29_STRPU, W4XRD8_STRPU, W4XX81_STRPU, W4XXP7_STRPU, W4XY20_STRPU, W4XYA3_STRPU, W4XZB8_STRPU, W4Y178_STRPU, W4Y6R7_STRPU, W4YC72_STRPU, W4YEX6_STRPU, W4YF50_STRPU, W4YHQ5_STRPU, W4YR88_STRPU, W4YSR9_STRPU, W4YXV3_STRPU, W4Z3A7_STRPU, W4Z527_STRPU, W4Z7W5_STRPU, W4Z8L0_STRPU, W4ZAQ3_STRPU, W4ZAQ5_STRPU, W4ZBR7_STRPU, W4ZF81_STRPU, W4ZFS9_STRPU, W4ZHZ1_STRPU
Phospholipid homeostasis, and Chaperone cofactor-dependent protein refolding: W4XCM0_STRPU, W4XE58_STRPU, W4XEZ0_STRPU, W4XFN5_STRPU, W4XFP7_STRPU, W4XR29_STRPU, W4XXP7_STRPU, W4XY20_STRPU, W4XYA3_STRPU, W4Y6R7_STRPU, W4YEX6_STRPU, W4YF50_STRPU, W4YHQ5_STRPU, W4YR88_STRPU, W4YSR9_STRPU, W4YXV3_STRPU, W4Z3A7_STRPU, W4ZBR7_STRPU, W4ZF81_STRPU, W4ZFS9_STRPU, W4ZHZ1_STRPU
Mixed, incl. Phospholipid homeostasis, and Toxin metabolic process: W4XCM0_STRPU, W4XE58_STRPU, W4XFN5_STRPU, W4XFP7_STRPU, W4XR29_STRPU, W4XXP7_STRPU, W4Y6R7_STRPU, W4YXV3_STRPU, W4Z3A7_STRPU, W4ZBR7_STRPU, W4ZF81_STRPU, W4ZHZ1_STRPU
Mixed, incl. Toxin metabolic process, and Interleukin-37 signaling: W4XCM0_STRPU, W4XE58_STRPU, W4XFN5_STRPU, W4XFP7_STRPU, W4XR29_STRPU, W4ZF81_STRPU
Torsin, and Positive regulation of ATP-dependent activity: W4XEZ0_STRPU, W4XY20_STRPU, W4YEX6_STRPU, W4YF50_STRPU, W4ZFS9_STRPU
Mixed, incl. Xenobiotic export from cell, and Amine ligand-binding receptors: H3J6R2_STRPU, W4XFB9_STRPU, W4XIZ0_STRPU, W4XJD2_STRPU, W4XK33_STRPU, W4XLP4_STRPU, W4XM20_STRPU, W4XRD8_STRPU, W4XX81_STRPU, W4XZB8_STRPU, W4Y178_STRPU, W4YC72_STRPU, W4Z527_STRPU, W4Z7W5_STRPU, W4Z8L0_STRPU, W4ZAQ3_STRPU, W4ZAQ5_STRPU
Xenobiotic export from cell, and Amine ligand-binding receptors: H3J6R2_STRPU, W4XLP4_STRPU, W4XRD8_STRPU, W4XX81_STRPU, W4XZB8_STRPU, W4Y178_STRPU, W4YC72_STRPU, W4Z8L0_STRPU, W4ZAQ3_STRPU, W4ZAQ5_STRPU
Xenobiotic export from cell, and Negative regulation of receptor-mediated endocytosis: W4XLP4_STRPU, W4XX81_STRPU, W4Y178_STRPU, W4YC72_STRPU, W4Z8L0_STRPU
Mixed, incl. TMPIT-like protein, and Cut8, nuclear proteasome tether protein: W4XFB9_STRPU, W4XIZ0_STRPU, W4XJD2_STRPU, W4XK33_STRPU, W4XM20_STRPU, W4Z527_STRPU, W4Z7W5_STRPU
